Organism: Burkholderia pseudomallei K96243. Proteins placed by automatic annotation (unreviewed entries).

Sub-pathway: iminoaspartate from L-aspartate (oxidase route)
Step 1 of 1: L-aspartate oxidase (EC 1.4.3.16). Genes: nadB (BPSL0914, Q63WH5)
  L-aspartate + O2 = iminosuccinate + H2O2 [RHEA:25876]

Sub-pathway: nicotinate D-ribonucleotide from nicotinate
Step 1 of 1: nicotinate phosphoribosyltransferase (EC 6.3.4.21). Genes: BPSL0717 (Q63X23)
  5-phospho-alpha-D-ribose 1-diphosphate + nicotinate + ATP + H2O = nicotinate beta-D-ribonucleotide + ADP + phosphate + diphosphate [RHEA:36163]

Sub-pathway: nicotinate D-ribonucleotide from quinolinate
Step 1 of 1: nicotinate-nucleotide diphosphorylase (carboxylating) (EC 2.4.2.19). Genes: nadC (BPSL0913, Q63WH6)
  nicotinate beta-D-ribonucleotide + CO2 + diphosphate = quinolinate + 5-phospho-alpha-D-ribose 1-diphosphate + 2 H(+) [RHEA:12733]

Sub-pathway: deamido-NAD(+) from nicotinate D-ribonucleotide
Step 1 of 1: nicotinate-nucleotide adenylyltransferase (EC 2.7.7.18). Genes: nadD (BPSL1162, Q63VT2)
  nicotinate beta-D-ribonucleotide + ATP + H(+) = deamido-NAD(+) + diphosphate [RHEA:22860]

Sub-pathway: NAD(+) from deamido-NAD(+) (L-Gln route)
Step 1 of 1: NAD(+) synthase (glutamine-hydrolyzing) (EC 6.3.5.1). Genes: nadE (BPSL1026, Q63W64)
  deamido-NAD(+) + L-glutamine + ATP + H2O = L-glutamate + AMP + diphosphate + NAD(+) + H(+) [RHEA:24384]

Pathway: NAD(+) biosynthesis (cofactor biosynthesis) in Burkholderia pseudomallei K96243.
